A KEGG organism pathway
Organism: Rickettsia philipii (Prokaryotes > Bacteria > Alphaproteobacteria > Rickettsia)
Projected from a reference pathway through KEGG orthologs, so not all of it need apply to this organism.

Reactions
* trans-Anhydromevalonate 5-phosphate => Isopentenyl phosphate. trans-Anhydromevalonate 5-phosphate <=> Isopentenyl phosphate + CO2 (R12895, EC 4.1.1.126). Catalysed by flavin prenyltransferase: RSA_04435.
* Isopentenyl diphosphate <=> Dimethylallyl diphosphate (R01123, EC 5.3.3.2). Catalysed by isopentenyl-diphosphate Delta-isomerase: RSA_03995.
* trans,trans-Farnesyl diphosphate => di-trans,poly-cis-Undecaprenyl diphosphate. trans,trans-Farnesyl diphosphate + 8 Isopentenyl diphosphate <=> di-trans,poly-cis-Undecaprenyl diphosphate + 8 Diphosphate (R06447, EC 2.5.1.31). Catalysed by undecaprenyl diphosphate synthase: RSA_03275.
* trans,trans-Farnesyl diphosphate => all-trans-Octaprenyl diphosphate. trans,trans-Farnesyl diphosphate + 5 Isopentenyl diphosphate <=> all-trans-Octaprenyl diphosphate + 5 Diphosphate (R09248, EC 2.5.1.90). Catalysed by octaprenyl-diphosphate synthase: RSA_04095.

This pathway is Terpenoid backbone biosynthesis - Rickettsia philipii.
KEGG pathway rph00900
Class: Metabolism > Metabolism of terpenoids and polyketides

Terpenoids, also known as isoprenoids, are a large class of natural products consisting of isoprene (C5) units. There are two biosynthetic pathways, the mevalonate pathway and the non-mevalonate pathway or the MEP/DOXP pathway, for the terpenoid building blocks: isopentenyl diphosphate (IPP) and dimethylallyl diphosphate (DMAPP). The action of prenyltransferases then generates higher-order building blocks: geranyl diphosphate (GPP), farsenyl diphosphate (FPP), and geranylgeranyl diphosphate (GGPP), which are the precursors of monoterpenoids (C10), sesquiterpenoids (C15), and diterpenoids (C20), respectively. Condensation of these building blocks gives rise to the precursors of sterols (C30) and carotenoids (C40). The MEP/DOXP pathway is absent in higher animals and fungi, but in green plants the MEP/DOXP and mevalonate pathways co-exist in separate cellular compartments. The MEP/DOXP pathway, operating in the plastids, is responsible for the formation of essential oil monoterpenes and linalyl acetate, some sesquiterpenes, diterpenes, and carotenoids and phytol. The mevalonate pathway, operating in the cytosol, gives rise to triterpenes, sterols, and most sesquiterpenes.
